Organism: Anabaenopsis elenkinii CCIBt3563. Proteins placed by automatic annotation (unreviewed entries).

Member: glutathione gamma-glutamate hydrolase (EC 3.4.19.13); gamma-glutamyltransferase (EC 2.3.2.2). Genes: ggt (IM676_09600, A0A7S6U767)
  glutathione + H2O = L-cysteinylglycine + L-glutamate [RHEA:28807]
  an S-substituted glutathione + H2O = an S-substituted L-cysteinylglycine + L-glutamate [RHEA:59468]
  an N-terminal (5-L-glutamyl)-[peptide] + an alpha-amino acid = 5-L-glutamyl amino acid + an N-terminal L-alpha-aminoacyl-[peptide] [RHEA:23904]

Pathway: glutathione metabolism (sulfur metabolism) in Anabaenopsis elenkinii CCIBt3563.
